# Arginine and proline metabolism - Zobellia galactanivorans
KEGG pathway zga00330
Organism: Zobellia galactanivorans (Prokaryotes > Bacteria > Bacteroidota > Zobellia)
Projected from a reference pathway through KEGG orthologs, so not all of it need apply to this organism.
Class: Metabolism > Amino acid metabolism

Proline metabolism (module M00972, complete in this genome)
Step 1: L-Ornithine <=> L-Glutamate 5-semialdehyde. L-Ornithine + 2-Oxoglutarate <=> L-Glutamate 5-semialdehyde + L-Glutamate (R00667, EC 2.6.1.13). Catalysed by ornithine--oxo-acid transaminase: rocD (ZOBELLIA_3132).
Step 2: L-Glutamate 5-semialdehyde <=> (S)-1-Pyrroline-5-carboxylate. L-Glutamate 5-semialdehyde <=> (S)-1-Pyrroline-5-carboxylate + H2O (R03314). Non-enzymatic.
Step 3: (S)-1-Pyrroline-5-carboxylate <=> L-Proline. L-Proline + NAD+ <=> (S)-1-Pyrroline-5-carboxylate + NADH + H+ (R01248, EC 1.5.1.2). Catalysed by pyrroline-5-carboxylate reductase: proC2 (ZOBELLIA_1230), proC1 (ZOBELLIA_2420). Alternatively: L-Proline + NADP+ <=> (S)-1-Pyrroline-5-carboxylate + NADPH + H+ (R01251, EC 1.5.1.2). Catalysed by pyrroline-5-carboxylate reductase: proC2, proC1.
Step 4: L-Proline => (S)-1-Pyrroline-5-carboxylate. L-Proline + Quinone <=> (S)-1-Pyrroline-5-carboxylate + Hydroquinone (R01253, EC 1.5.5.2). Catalysed by proline dehydrogenase: ZOBELLIA_4535.

Proline biosynthesis, glutamate => proline (module M00015, complete in this genome)
Step 1: L-Glutamate => L-Glutamyl 5-phosphate. ATP + L-Glutamate <=> ADP + L-Glutamyl 5-phosphate (R00239, EC 2.7.2.11). Catalysed by glutamate 5-kinase: proB2 (ZOBELLIA_1233), proB1 (ZOBELLIA_2419).
Step 2: L-Glutamyl 5-phosphate => L-Glutamate 5-semialdehyde. L-Glutamate 5-semialdehyde + Orthophosphate + NADP+ <=> L-Glutamyl 5-phosphate + NADPH + H+ (R03313, EC 1.2.1.41). Catalysed by glutamate-5-semialdehyde dehydrogenase: proA2 (ZOBELLIA_1232), proA1 (ZOBELLIA_2418).
Step 3: L-Glutamate 5-semialdehyde <=> (S)-1-Pyrroline-5-carboxylate. L-Glutamate 5-semialdehyde <=> (S)-1-Pyrroline-5-carboxylate + H2O (R03314). Non-enzymatic.
Step 4: (S)-1-Pyrroline-5-carboxylate <=> L-Proline. Reaction R01251 (proC2, proC1), as in step 3 of module M00972.

Further reactions
* L-Arginine => Agmatine. L-Arginine <=> Agmatine + CO2 (R00566, EC 4.1.1.19). Catalysed by arginine decarboxylase: speA (ZOBELLIA_2014).
* N4-Acetylaminobutanal => 4-Acetamidobutanoate. N4-Acetylaminobutanal + NAD+ + H2O <=> 4-Acetamidobutanoate + NADH + H+ (R05050, EC 1.2.1.3). Catalysed by aldehyde dehydrogenase (NAD+): ZOBELLIA_4481.
* L-Glutamate 5-semialdehyde => L-Glutamate. L-Glutamate 5-semialdehyde + NADP+ + H2O <=> L-Glutamate + NADPH + H+ (R13148, EC 1.2.1.88). Catalysed by 1-pyrroline-5-carboxylate dehydrogenase: pruA (ZOBELLIA_752).
* 4-Aminobutyraldehyde => 4-Aminobutanoate. 4-Aminobutyraldehyde + NADP+ + H2O <=> 4-Aminobutanoate + NADPH + H+ (R01986, EC 1.2.1.3). Catalysed by aldehyde dehydrogenase (NAD+): ZOBELLIA_4481.
* 4-Aminobutyraldehyde => 4-Aminobutanoate. 4-Aminobutyraldehyde + NAD+ + H2O <=> 4-Aminobutanoate + NADH + H+ (R02549, EC 1.2.1.3). Catalysed by aldehyde dehydrogenase (NAD+): ZOBELLIA_4481.
* Putrescine => N-Acetylputrescine. Acetyl-CoA + Putrescine <=> CoA + N-Acetylputrescine (R01154, EC 2.3.1.57). Catalysed by diamine N-acetyltransferase: ZOBELLIA_6.
* N1-(3-Aminopropyl)agmatine => Urea + Spermidine. N1-(3-Aminopropyl)agmatine + H2O <=> Spermidine + Urea (R10347, EC 3.5.3.24). Catalysed by N1-aminopropylagmatine ureohydrolase: speB (ZOBELLIA_2015).
* Creatinine <=> Creatine. Creatinine + H2O <=> Creatine (R01884, EC 3.5.2.10). Catalysed by creatinine amidohydrolase: ZOBELLIA_1037, ZOBELLIA_324, ZOBELLIA_698.
* L-Glutamate 5-semialdehyde => L-Glutamate. L-Glutamate 5-semialdehyde + NAD+ + H2O <=> L-Glutamate + NADH + H+ (R00245, EC 1.2.1.88). Catalysed by 1-pyrroline-5-carboxylate dehydrogenase: pruA.
* (S)-1-Pyrroline-5-carboxylate => L-Glutamate. (S)-1-Pyrroline-5-carboxylate + NAD+ + 2 H2O <=> L-Glutamate + NADH + H+ (R00707, EC 1.2.1.88). Catalysed by 1-pyrroline-5-carboxylate dehydrogenase: pruA.
* L-1-Pyrroline-3-hydroxy-5-carboxylate => Hydroxyproline. Hydroxyproline + NAD+ <=> L-1-Pyrroline-3-hydroxy-5-carboxylate + NADH + H+ (R03291, EC 1.5.1.2). Catalysed by pyrroline-5-carboxylate reductase: proC2, proC1.
* L-1-Pyrroline-3-hydroxy-5-carboxylate => Hydroxyproline. Hydroxyproline + NADP+ <=> L-1-Pyrroline-3-hydroxy-5-carboxylate + NADPH + H+ (R03293, EC 1.5.1.2). Catalysed by pyrroline-5-carboxylate reductase: proC2, proC1.
* L-4-Hydroxyglutamate semialdehyde => L-erythro-4-Hydroxyglutamate. L-erythro-4-Hydroxyglutamate + NADH + H+ <=> L-4-Hydroxyglutamate semialdehyde + NAD+ + H2O (R05051, EC 1.2.1.88). Catalysed by 1-pyrroline-5-carboxylate dehydrogenase: pruA.
* L-erythro-4-Hydroxyglutamate => (4R)-4-Hydroxy-2-oxoglutarate. L-erythro-4-Hydroxyglutamate + 2-Oxoglutarate <=> (4R)-4-Hydroxy-2-oxoglutarate + L-Glutamate (R05052, EC 2.6.1.1). Catalysed by aspartate aminotransferase: aatB (ZOBELLIA_705), aatA (ZOBELLIA_756).
* L-1-Pyrroline-3-hydroxy-5-carboxylate => L-erythro-4-Hydroxyglutamate. L-1-Pyrroline-3-hydroxy-5-carboxylate + NAD+ + 2 H2O <=> L-erythro-4-Hydroxyglutamate + NADH + H+ (R04444, EC 1.2.1.88). Catalysed by 1-pyrroline-5-carboxylate dehydrogenase: pruA.
* L-1-Pyrroline-3-hydroxy-5-carboxylate => L-erythro-4-Hydroxyglutamate. L-1-Pyrroline-3-hydroxy-5-carboxylate + NADP+ + 2 H2O <=> L-erythro-4-Hydroxyglutamate + NADPH + H+ (R04445, EC 1.2.1.88). Catalysed by 1-pyrroline-5-carboxylate dehydrogenase: pruA.

Modules complete in this genome
* Proline biosynthesis, glutamate => proline (M00015)
* Proline degradation, proline => glutamate (M00970)
* Proline metabolism (M00972)
